D-Alanine Metabolism (SMP0379342)

Organism: Escherichia coli (strain B / BL21-DE3)
Category: Metabolite Pathway / Metabolic
Propagated by homology from SMP0000791

Description
L-Alanine is an essential component of both proteins and Peptidoglycan. Peptidoglycan also contain about three molecules of D-alanine for every L-alanine, comprising of only about 10% of the total alanine synthesized flowing into peptidoglycan. (More info can be found at L-alanine metabolism pathway: PW000788 or SMP0000810) In this pathway, D-amino acid dehydrogenase degrades D-alanine to form pyruvate, pyruvate then serving as a source of carbon for central metabolism. D-alanine can be formed by either biosynthetic alanine racemase or catabolic alanine racemase. D-alanine is required for forming cell wall peptidoglycan (murein). D-alanine is metabolized by ATP driven D-alanine ligase A and B resulting in D-alanyl-D-alanine. This product is incorporated into peptidoglycan biosynthesis.

Proteins
D-alanine--D-alanine ligase; Protein FixC; Sulfate-binding protein; Pyruvate dehydrogenase

Genes in the diagram
ECBD_3980, ECBD_2432, ECBD_1947, ECBD_1256

Compounds and other labels in the diagram
1,6-Anhydrous-N-Acetylmuramyl-tetrapeptide; 1,6-Anhydrous-N-Acetylmuramyl-tripeptide; Adenosine diphosphate; Adenosine triphosphate; Ammonium; an electron-transfer quinone; Aspartate; D-Alanine; D-Alanyl-D-alanine; electron-transfer quinol; L-Alanine;  L-Glutamate; Ornithine; Phosphate; Pyruvic acid; quinol; Quinone; Sulfate; Water